L-tryptophan degradation via kynurenine pathway in Papilio machaon

Class: Amino-acid degradation. Proteins placed by automatic annotation (unreviewed entries).

Sub-pathway: L-kynurenine from L-tryptophan
Step 1 of 2: tryptophan 2,3-dioxygenase (EC 1.13.11.11). Genes: RR48_03216 (A0A0N1INH1)
  L-tryptophan + O2 = N-formyl-L-kynurenine [RHEA:24536]
